UMP biosynthesis via de novo pathway in Rubripirellula obstinata

Class: Pyrimidine metabolism. Proteins placed by automatic annotation (unreviewed entries).

Sub-pathway: (S)-dihydroorotate from bicarbonate
Step 1 of 3: carbamoyl-phosphate synthase (glutamine-hydrolyzing) (EC 6.3.5.5); glutaminase (EC 3.5.1.2). Genes: carA (LF1_09480, A0A5B1CFC6)
  hydrogencarbonate + L-glutamine + 2 ATP + H2O = carbamoyl phosphate + L-glutamate + 2 ADP + phosphate + 2 H(+) [RHEA:18633]
  L-glutamine + H2O = L-glutamate + NH4(+) [RHEA:15889]
Step 1 of 3: carbamoyl-phosphate synthase (glutamine-hydrolyzing) (EC 6.3.5.5); carbamoyl-phosphate synthase (ammonia) (EC 6.3.4.16). Genes: carB (LF1_38540, A0A5B1CJF2)
  hydrogencarbonate + L-glutamine + 2 ATP + H2O = carbamoyl phosphate + L-glutamate + 2 ADP + phosphate + 2 H(+) [RHEA:18633]
  hydrogencarbonate + NH4(+) + 2 ATP = carbamoyl phosphate + 2 ADP + phosphate + 2 H(+) [RHEA:18029]
Step 2 of 3: aspartate carbamoyltransferase (EC 2.1.3.2). Genes: pyrB (LF1_21900, A0A5B1CI77)
  carbamoyl phosphate + L-aspartate = N-carbamoyl-L-aspartate + phosphate + H(+) [RHEA:20013]

Sub-pathway: UMP from orotate
Step 1 of 2: orotate phosphoribosyltransferase (EC 2.4.2.10). Genes: pyrE (LF1_50780, A0A5B1CSW7)
  orotidine 5'-phosphate + diphosphate = orotate + 5-phospho-alpha-D-ribose 1-diphosphate [RHEA:10380]
Step 2 of 2: orotidine-5'-phosphate decarboxylase (EC 4.1.1.23). Genes: pyrF (LF1_19910, A0A5B1CE82)
  orotidine 5'-phosphate + H(+) = UMP + CO2 [RHEA:11596]

Not placed at a step:
Member. Genes: pyrD (LF1_44050, A0A5B1CRG2)
  (S)-dihydroorotate + A = orotate + AH2 [RHEA:18073]
